Organism: Palleronia sediminis. Proteins placed by automatic annotation (unreviewed entries).

Sub-pathway: phosphatidylglycerol from CDP-diacylglycerol
Step 2 of 2: phosphatidylglycerophosphatase (EC 3.1.3.27). Genes: E2L08_02810 (A0A4R6AK85)
  a 1,2-diacyl-sn-glycero-3-phospho-(1'-sn-glycero-3'-phosphate) + H2O = a 1,2-diacyl-sn-glycero-3-phospho-(1'-sn-glycerol) + phosphate [RHEA:33751]

Pathway: phosphatidylglycerol biosynthesis (phospholipid metabolism) in Palleronia sediminis.
